Organism: Prosthecochloris marina. Proteins placed by automatic annotation (unreviewed entries).

Sub-pathway: lipid IV(A) from (3R)-3-hydroxytetradecanoyl-[acyl-carrier-protein] and UDP-N-acetyl-alpha-D-glucosamine
Step 1 of 6: acyl-[acyl-carrier-protein]--UDP-N-acetylglucosamine O-acyltransferase (EC 2.3.1.129). Genes: lpxA (CR164_03225, A0A317T8B0)
  a (3R)-hydroxyacyl-[ACP] + UDP-N-acetyl-alpha-D-glucosamine = a UDP-3-O-[(3R)-3-hydroxyacyl]-N-acetyl-alpha-D-glucosamine + holo-[ACP] [RHEA:67812]
Step 2 of 6: UDP-3-O-acyl-N-acetylglucosamine deacetylase (EC 3.5.1.108); 3-hydroxyacyl-[acyl-carrier-protein] dehydratase (EC 4.2.1.59). Genes: lpxC (CR164_09665, A0A317T4L9)
  a UDP-3-O-[(3R)-3-hydroxyacyl]-N-acetyl-alpha-D-glucosamine + H2O = a UDP-3-O-[(3R)-3-hydroxyacyl]-alpha-D-glucosamine + acetate [RHEA:67816]
  a (3R)-hydroxyacyl-[ACP] = a (2E)-enoyl-[ACP] + H2O [RHEA:13097]
Step 6 of 6: tetraacyldisaccharide 4'-kinase (EC 2.7.1.130). Genes: lpxK (CR164_09740, A0A317T7C6)
  a lipid A disaccharide + ATP = a lipid IVA + ADP + H(+) [RHEA:67840]

Pathway: lipid IV(A) biosynthesis (glycolipid biosynthesis) in Prosthecochloris marina.
